One subsystem of EMBL GEMs Enterococcus pseudoavium NBRC 100491, a genome-scale metabolic model of Enterococcus pseudoavium NBRC 100491: 62 reactions and 51 genes.
The model file names no subsystems; reactions are grouped by the subsystem or pathway that their identifiers have in BiGG, VMH, KEGG or MetaCyc, so a group may be only a fragment of its pathway.

1. Acyl-carrier protein synthase, EC 2.7.8.7
   Apoprotein + CoA → Acyl carrier protein + H+ + Adenosine 3',5'-bisphosphate  (cytosol)
   Genes: WP_067621698.1

2. 4-aminobenzoate synthase, EC 4.1.3.38
   4-amino-4-deoxychorismate → 4-Aminobenzoate + H+ + Pyruvate  (cytosol)
   Genes: WP_083507487.1

3. Dihydropteroate synthase, EC 2.5.1.15
   4-Aminobenzoate + 6-hydroxymethyl-dihydropterin pyrophosphate → Dihydropteroate + Diphosphate  (cytosol)
   Genes: WP_083507493.1

4. Dihydrofolate synthase, EC 6.3.2.17
   ATP + Dihydropteroate + L-Glutamate → ADP + 7,8-Dihydrofolate + H+ + Phosphate  (cytosol)
   Genes: WP_067623082.1 or WP_083507493.1

5. Dihydrofolate reductase, EC 1.5.1.3
   7,8-Dihydrofolate + H+ + NADPH ⇌ NADP+ + 5,6,7,8-Tetrahydrofolate  (cytosol)
   Genes: WP_067627168.1

6. S-adenosylmethione:2-demthylmenaquinole methyltransferase (menaquinone 8), EC 2.1.1.163
   2-Demethylmenaquinol 8 + S-Adenosyl-L-methionine → S-Adenosyl-L-homocysteine + H+ + Menaquinol 8  (cytosol)

7. Biotin synthase, EC 2.8.1.6
   Dethiobiotin + 2 Sulfur ⇌ Biotin + Hydrogen sulfide  (cytosol)

8. Chorismate pyruvate lyase, EC 4.1.3.40
   Chorismate → 4-Hydroxybenzoate + Pyruvate  (cytosol)
   Genes: WP_067625408.1

9. Hydroxybenzoate octaprenyltransferase, EC 2.5.1.39
   4-Hydroxybenzoate + All-trans-Octaprenyl diphosphate → 3-Octaprenyl-4-hydroxybenzoate + Diphosphate  (cytosol)

10. Octaprenyl-hydroxybenzoate decarboxylase, EC 4.1.1.98
   3-Octaprenyl-4-hydroxybenzoate + H+ → 2-Octaprenylphenol + CO2  (cytosol)
   Genes: WP_067626830.1

11. 2-Octaprenylphenol hydroxylase
   2-Octaprenylphenol + 0.5 O2 → 2-Octaprenyl-6-hydroxyphenol  (cytosol)
   Genes: WP_067627103.1

12. Erythrose 4-phosphate dehydrogenase, EC 1.2.1.72
   D-Erythrose 4-phosphate + H2O + NAD+ ⇌ 4-Phospho-D-erythronate + 2 H+ + NADH  (cytosol)

13. Erythronate 4-phosphate (4per) dehydrogenase, EC 1.1.1.290
   4-Phospho-D-erythronate + NAD+ ⇌ H+ + NADH + 2-Oxo-3-hydroxy-4-phosphobutanoate  (cytosol)
   Genes: WP_067624698.1

14. O-Phospho-4-hydroxy-L-threonine:2-oxoglutarate aminotransferase, EC 2.6.1.52
   L-Glutamate + 2-Oxo-3-hydroxy-4-phosphobutanoate ⇌ 2-Oxoglutarate + O-Phospho-4-hydroxy-L-threonine  (cytosol)
   Genes: WP_067626808.1

15. Glutathione oxidoreductase, EC 1.8.1.7
   Oxidized glutathione + H+ + NADPH ⇌ 2 Reduced glutathione + NADP+  (cytosol)
   Genes: WP_067622405.1 or WP_067627028.1

16. GTP cyclohydrolase I, EC 3.5.4.16
   GTP + H2O → 2-Amino-4-hydroxy-6-(erythro-1,2,3-trihydroxypropyl)dihydropteridine triphosphate + Formate + H+  (cytosol)
   Genes: WP_067624029.1

17. Dihydroneopterin triphosphate pyrophosphatase, EC 3.6.1.67
   2-Amino-4-hydroxy-6-(erythro-1,2,3-trihydroxypropyl)dihydropteridine triphosphate + H2O → Dihydroneopterin monophosphate + H+ + Diphosphate  (cytosol)
   Genes: WP_067627200.1 or WP_067627515.1 or WP_067627590.1

18. Dihydroneopterin monophosphate dephosphorylase, EC 3.6.1.-
   Dihydroneopterin monophosphate + H2O → Dihydroneopterin + Phosphate  (cytosol)
   Genes: WP_067627200.1

19. Dihydroneopterin aldolase reversible, EC 4.1.2.25
   Dihydroneopterin ⇌ 6-hydroxymethyl dihydropterin + Glycolaldehyde  (cytosol)
   Genes: WP_067624037.1 or WP_067624442.1

20. 6-hydroxymethyl-dihydropterin pyrophosphokinase, EC 2.7.6.3
   6-hydroxymethyl dihydropterin + ATP → 6-hydroxymethyl-dihydropterin pyrophosphate + AMP + H+  (cytosol)

21. GTP diphosphokinase, EC 2.7.6.5
   ATP + GTP → AMP + Guanosine 3'-diphosphate 5'-triphosphate + H+  (cytosol)
   Genes: WP_067625809.1 or WP_067627793.1

22. Guanosine 3'-diphosphate 5'-triphosphate 3'-diphosphatase, EC 3.1.7.2
   Guanosine 3'-diphosphate 5'-triphosphate + H2O → GTP + Diphosphate  (cytosol)

23. Hydroxyethylthiazole kinase, EC 2.7.1.50
   4-Methyl-5-(2-hydroxyethyl)-thiazole + ATP → 4-Methyl-5-(2-phosphoethyl)-thiazole + ADP + H+  (cytosol)
   Genes: WP_067627606.1

24. Thiamine-phosphate diphosphorylase, EC 2.5.1.3
   2-Methyl-4-amino-5-hydroxymethylpyrimidine diphosphate + 4-Methyl-5-(2-phosphoethyl)-thiazole + H+ → Diphosphate + Thiamin monophosphate  (cytosol)
   Genes: WP_067627610.1 or WP_083507548.1

25. Thiamine-phosphate kinase, EC 2.7.4.16
   ATP + Thiamin monophosphate → ADP + Thiamine diphosphate  (cytosol)

26. Acidphosphatase, EC 3.1.3.2
   2 H2O + Thiamine diphosphate → H+ + 2 Phosphate + Thiamin  (cytosol)

27. Hydroxymethylpyrimidine kinase (ATP), EC 2.7.1.49
   4-Amino-5-hydroxymethyl-2-methylpyrimidine + ATP → 4-Amino-2-methyl-5-phosphomethylpyrimidine + ADP + H+  (cytosol)
   Genes: WP_067624479.1 or WP_067627610.1

28. Phosphomethylpyrimidine kinase, EC 2.7.4.7
   4-Amino-2-methyl-5-phosphomethylpyrimidine + ATP → 2-Methyl-4-amino-5-hydroxymethylpyrimidine diphosphate + ADP  (cytosol)
   Genes: WP_067624479.1 or WP_067627610.1

29. 2-Methyl-4-amino-5-hydroxymethylpyrimidine diphosphatase
   2-Methyl-4-amino-5-hydroxymethylpyrimidine diphosphate + H2O → 4-Amino-2-methyl-5-phosphomethylpyrimidine + H+ + Phosphate  (cytosol)
   Genes: WP_067621711.1 or WP_067623650.1

30. Isopentenyl-diphosphate D-isomerase, EC 5.3.3.2
   Isopentenyl diphosphate ⇌ Dimethylallyl diphosphate  (cytosol)
   Genes: WP_067621642.1

31. Dimethylallyltranstransferase, EC 2.5.1.1
   Dimethylallyl diphosphate + Isopentenyl diphosphate → Geranyl diphosphate + Diphosphate  (cytosol)
   Genes: WP_067626261.1

32. Geranyltranstransferase, EC 2.5.1.10
   Geranyl diphosphate + Isopentenyl diphosphate → Farnesyl diphosphate + Diphosphate  (cytosol)
   Genes: WP_067626261.1

33. Octaprenyl pyrophosphate synthase, EC 2.5.1.90
   Farnesyl diphosphate + 5 Isopentenyl diphosphate → All-trans-Octaprenyl diphosphate + 5 Diphosphate  (cytosol)
   Genes: WP_067626866.1

34. 1,4-dihydroxy-2-naphthoate octaprenyltransferase
   1,4-Dihydroxy-2-naphthoate + All-trans-Octaprenyl diphosphate → 2-Demethylmenaquinone 8 + CO2 + H+ + Diphosphate  (cytosol)
   Genes: WP_067626858.1

35. NAD diphosphatase, EC 3.6.1.9
   H2O + NAD+ → AMP + 2 H+ + NMN  (cytosol)
   Genes: WP_067625711.1

36. Nicotinamide-nucleotide adenylyltransferase, EC 2.7.7.18
   ATP + H+ + NMN → NAD+ + Diphosphate  (cytosol)
   Genes: WP_067623734.1

37. NAD kinase, EC 2.7.1.23
   ATP + NAD+ → ADP + H+ + NADP+  (cytosol)
   Genes: WP_067627762.1

38. NADP phosphatase, EC 3.1.3.-
   H2O + NADP+ → NAD+ + Phosphate  (cytosol)

39. NAD synthase (nh3), EC 6.3.1.5
   ATP + Deamino-NAD+ + Ammonium → AMP + H+ + NAD+ + Diphosphate  (cytosol)
   Genes: WP_067623242.1

40. Nicotinamidase, EC 3.5.1.19
   H2O + Nicotinamide → Nicotinate + Ammonium  (cytosol)
   Genes: WP_067625854.1

41. Naphthoate synthase, EC 4.1.3.36
   O-Succinylbenzoyl-CoA → CoA + 1,4-Dihydroxy-2-naphthoate  (cytosol)

42. Pantothenate kinase, EC 2.7.1.33
   ATP + (R)-Pantothenate → D-4'-Phosphopantothenate + ADP + H+  (cytosol)
   Genes: WP_067625133.1

43. Phosphopantothenate-cysteine ligase, EC 6.3.2.5
   D-4'-Phosphopantothenate + CTP + L-Cysteine → N-((R)-4-Phosphopantothenoyl)-L-cysteine + CMP + H+ + Diphosphate  (cytosol)
   Genes: WP_067624745.1

44. Phosphopantothenoylcysteine decarboxylase, EC 4.1.1.36
   N-((R)-4-Phosphopantothenoyl)-L-cysteine + H+ → CO2 + Pantetheine 4'-phosphate  (cytosol)
   Genes: WP_067624742.1 or WP_067624745.1

45. Pantetheine-phosphate adenylyltransferase, EC 2.7.7.3
   ATP + H+ + Pantetheine 4'-phosphate → Dephospho-CoA + Diphosphate  (cytosol)
   Genes: WP_067622492.1

46. Dephospho-CoA kinase, EC 2.7.1.24
   ATP + Dephospho-CoA → ADP + CoA + H+  (cytosol)
   Genes: WP_067625490.1

47. Riboflavin kinase, EC 2.7.1.26
   ATP + Riboflavin → ADP + FMN + H+  (cytosol)
   Genes: WP_067623080.1 or WP_067623556.1

48. FMN adenylyltransferase, EC 2.7.7.2
   ATP + FMN + H+ → FAD + Diphosphate  (cytosol)
   Genes: WP_067623556.1

49. FMN reductase, EC 1.5.1.42
   FMN + H+ + NADH → Reduced FMN + NAD+  (cytosol)
   Genes: WP_067626644.1 or WP_067627907.1

50. 5'-deoxyadenosine nuclosidase
   5'-Deoxyadenosine + H2O → 5'-deoxyribose + Adenine  (cytosol)

51. D-alanine transaminase
   D-Alanine + Pyridoxal 5'-phosphate → Pyridoxamine 5'-phosphate + Pyruvate  (cytosol)
   Genes: WP_067623193.1

52. Hypothetical enyme, EC 3.1.3.74
   H2O + Pyridoxamine 5'-phosphate → Phosphate + Pyridoxamine  (cytosol)
   Genes: WP_067628116.1

53. Pyridoxamine 5'-phosphate oxidase, EC 1.4.3.5
   H2O + O2 + Pyridoxamine 5'-phosphate → Hydrogen peroxide + Ammonium + Pyridoxal 5'-phosphate  (cytosol)

54. Alanine transaminase
   L-Alanine + Pyridoxal 5'-phosphate → Pyridoxamine 5'-phosphate + Pyruvate  (cytosol)
   Genes: WP_067623193.1

55. Pyridoxal 5-phosphate phosphatase, EC 3.1.3.74
   H2O + Pyridoxal 5'-phosphate → Phosphate + Pyridoxal  (cytosol)
   Genes: WP_067621621.1 or WP_067621711.1 or WP_067623650.1 or WP_067625011.1 or WP_067628116.1

56. Pyridoxal kinase, EC 2.7.1.35
   ATP + Pyridoxal → ADP + H+ + Pyridoxal 5'-phosphate  (cytosol)

57. Biotin synthase
   [2Fe-2S] iron-sulfur cluster + S-Adenosyl-L-methionine + Dethiobiotin → [2Fe-1S] desulfurated iron-sulfur cluster + Biotin + 5'-Deoxyadenosine + H+ + L-Methionine  (cytosol)

58. ISC [2Fe-2S] regeneration
   [2Fe-1S] desulfurated iron-sulfur cluster + IscS with bound sulfur + IscU scaffold protein → 4 H+ + IscS sulfur acceptor protein + IscU with bound [2Fe-2S] cluster  (cytosol)
   Genes: WP_067623092.1 and WP_067628185.1

59. ISC Cysteine desulfuration
   L-Cysteine + IscS sulfur acceptor protein → L-Alanine + IscS with bound sulfur  (cytosol)
   Genes: WP_067623092.1 or WP_067627876.1

60. ISC [2Fe-2S] Transfer
   4 H+ + IscU with bound [2Fe-2S] cluster → [2Fe-2S] iron-sulfur cluster + IscU scaffold protein  (cytosol)

61. Pyridoxine 5-phosphate phosphatase, EC 3.1.3.74
   H2O + Pyridoxine 5'-phosphate → Phosphate + Pyridoxine  (cytosol)
   Genes: WP_067625011.1 or WP_067628116.1

62. Pyridoxine kinase, EC 2.7.1.35
   ATP + Pyridoxine → ADP + H+ + Pyridoxine 5'-phosphate  (cytosol)

Genes: WP_067621711.1, WP_067623650.1, WP_067621698.1, WP_083507487.1, WP_067623193.1, WP_067625408.1, WP_067627168.1, WP_067623082.1, WP_083507493.1, WP_067626858.1, WP_067624037.1, WP_067624442.1, WP_067626261.1, WP_067627200.1, WP_067627515.1, WP_067627590.1, WP_067625490.1, WP_067623556.1, WP_067626644.1, WP_067627907.1, WP_067622405.1, WP_067627028.1, WP_067624029.1, WP_067625809.1, WP_067627793.1, WP_067627606.1, WP_067624479.1, WP_067627610.1, WP_067628116.1, WP_067623092.1, WP_067628185.1, WP_067627876.1, WP_067621642.1, WP_067625711.1, WP_067627762.1, WP_067623242.1, WP_067623734.1, WP_067625854.1, WP_067626866.1, WP_067626808.1, WP_067626830.1, WP_067627103.1, WP_067625011.1, WP_067624698.1, WP_067625133.1, WP_067624742.1, WP_067624745.1, WP_067622492.1, WP_067621621.1, WP_067623080.1, WP_083507548.1

Subsystem: Cofactor and Prosthetic Group Biosynthesis